AGORA2 Mucispirillum schaedleri ASF457: Tyrosine metabolism
Organism: Mucispirillum schaedleri ASF457
3 reactions and 4 genes.
Reactions are grouped by the subsystem they have in other AGORA2 strains.

1. prephenate dehydrogenase, EC 1.3.1.12
   NAD+ + Prephenate => 3-(4-hydroxyphenyl)pyruvate + CO2 + NADH  (cytoplasm)
   Genes: N508_RS03030

2. Tyrosine Transaminase, EC 2.6.1.1, 2.6.1.5, 2.6.1.57, 2.6.1.9
   2-Oxoglutarate + L-tyrosine <=> 3-(4-hydroxyphenyl)pyruvate + L-glutamate  (cytoplasm)
   Genes: N508_RS01995 or N508_RS01340 or (N508_RS03020 and unknown gene)

3. PrephenateNADP+ oxidoreductase(decarboxylating), EC 1.3.1.13
   NADP+ + Prephenate => 3-(4-hydroxyphenyl)pyruvate + CO2 + NADPH  (cytoplasm)
   Genes: N508_RS03030

Genes: N508_RS03030, N508_RS01995, N508_RS01340, N508_RS03020